Organism: Utricularia gibba
Source: MapMan bin assignment (PLAZA 5.0)

Genes assigned to this bin (1):
- unitig_22.g5344

MapMan bin: Protein biosynthesis > organelle machinery > plastidial ribosome > large ribosomal subunit proteome > component psRPL5
Identifier: 17.7.2.1.5
Parent bin: Protein biosynthesis > organelle machinery > plastidial ribosome > large ribosomal subunit proteome
